Organism: Setaria viridis
Source: MapMan bin assignment (PLAZA 5.0)

Genes assigned to this bin (1):
- LOC117836331 (cyclin-SDS-like)

MapMan bin: Cell cycle organisation > cell cycle control > cyclin-dependent regulation > cyclin activities > cyclin (SDS)
Identifier: 13.1.1.1.11
Parent bin: Cell cycle organisation > cell cycle control > cyclin-dependent regulation > cyclin activities
